Protein lipoylation via exogenous pathway in Saccharomyces pastorianus

Class: Protein modification. Proteins placed by automatic annotation (unreviewed entries).

Sub-pathway: protein N(6)-(lipoyl)lysine from lipoate
Step 1 of 2: lipoate--protein ligase (EC 6.3.1.20). Genes: AIM22_1 (GRS66_002743, A0A6C1DUY9), AIM22_2 (GRS66_008671, A0A6C1E9Q7)
  L-lysyl-[lipoyl-carrier protein] + (R)-lipoate + ATP = N(6)-[(R)-lipoyl]-L-lysyl-[lipoyl-carrier protein] + AMP + diphosphate + H(+) [RHEA:49288]
